Organism: Clavibacter zhangzhiyongii. Proteins placed by automatic annotation (unreviewed entries).

Sub-pathway: L-threonine from L-aspartate
Step 1 of 5: aspartate kinase (EC 2.7.2.4). Genes: H9X71_04135 (A0A7L7Z4F3)
  L-aspartate + ATP = 4-phospho-L-aspartate + ADP [RHEA:23776]
Step 2 of 5: aspartate-semialdehyde dehydrogenase (EC 1.2.1.11). Genes: asd (H9X71_04140, A0A7L7Z465)
  L-aspartate 4-semialdehyde + phosphate + NADP(+) = 4-phospho-L-aspartate + NADPH + H(+) [RHEA:24284]
Step 3 of 5: homoserine dehydrogenase (EC 1.1.1.3). Genes: H9X71_05400 (A0A7L7Z552)
  L-homoserine + NAD(+) = L-aspartate 4-semialdehyde + NADH + H(+) [RHEA:15757]
  L-homoserine + NADP(+) = L-aspartate 4-semialdehyde + NADPH + H(+) [RHEA:15761]
Step 4 of 5: homoserine kinase (EC 2.7.1.39). Genes: thrB (H9X71_05410, A0A7L7Z620)
  L-homoserine + ATP = O-phospho-L-homoserine + ADP + H(+) [RHEA:13985]
Step 5 of 5: threonine synthase (EC 4.2.3.1). Genes: H9X71_05405 (A0A7L7Z526)
  O-phospho-L-homoserine + H2O = L-threonine + phosphate [RHEA:10840]

Pathway: L-threonine biosynthesis (amino-acid biosynthesis) in Clavibacter zhangzhiyongii.
